Alpha-ribazole biosynthesis in Escherichia coli O83:H1 str. NRG 857C

Class: Nucleoside biosynthesis. Proteins placed by automatic annotation (unreviewed entries).

Sub-pathway: alpha-ribazole from 5,6-dimethylbenzimidazole
Step 1 of 2: nicotinate-nucleotide--dimethylbenzimidazole phosphoribosyltransferase (EC 2.4.2.21). Genes: cobT (NRG857_10120, A0A0H3EIR4)
  5,6-dimethylbenzimidazole + nicotinate beta-D-ribonucleotide = alpha-ribazole 5'-phosphate + nicotinate + H(+) [RHEA:11196]
